Porphyrin metabolism - Leishmania sp. Namibia
KEGG pathway lein00860
Organism: Leishmania sp. Namibia (Eukaryotes > Protists > Euglenozoa > Kinetoplasts)
The steps and any description are KEGG's general ones. This genome's genes are matched to them by orthology.
Class: Metabolism > Metabolism of cofactors and vitamins

Reactions:
  L-Glutamate => L-Glutamyl-tRNA(Glu). tRNA(Glu) + L-Glutamate + ATP <=> L-Glutamyl-tRNA(Glu) + Diphosphate + AMP (R05578, EC 6.1.1.17). Catalysed by glutamyl-tRNA synthetase: JIQ42_03619 (94187295).
  Coproporphyrinogen III => Protoporphyrinogen IX. Coproporphyrinogen III + Oxygen <=> Protoporphyrinogen IX + 2 CO2 + 2 H2O (R03220, EC 1.3.3.3). Catalysed by coproporphyrinogen III oxidase: JIQ42_07831 (94191404).
  Protoporphyrinogen IX => Protoporphyrin. Protoporphyrinogen IX + 3 Quinone <=> Protoporphyrin + 3 Hydroquinone (R09489, EC 1.3.5.3). Catalysed by menaquinone-dependent protoporphyrinogen oxidase: JIQ42_07832 (94191405).
  Protoporphyrin => Heme. Protoporphyrin + Fe2+ <=> Heme + 2 H+ (R00310, EC 4.98.1.1). Catalysed by protoporphyrin/coproporphyrin ferrochelatase: JIQ42_07410 (94190995).
  Coproporphyrin III => Fe-coproporphyrin III. Fe-coproporphyrin III + 2 H+ <=> Coproporphyrin III + Fe2+ (R11329, EC 4.99.1.9). Catalysed by protoporphyrin/coproporphyrin ferrochelatase: JIQ42_07410.
  Fe2+ => Fe3+. Oxygen + 4 Fe2+ + 4 H+ <=> 4 Fe3+ + 2 H2O (R00078, EC 1.16.3.1). Catalysed by frataxin: JIQ42_04511 (94188169).
  Heme => Heme O. Heme + H2O + trans,trans-Farnesyl diphosphate <=> Heme O + Diphosphate (R07411, EC 2.5.1.141). Catalysed by heme o synthase: JIQ42_06348 (94189964).
  Heme O => Heme A. Heme O + H2O + 2 Acceptor <=> Heme A + 2 Reduced acceptor (R07412, EC 1.17.99.9). Catalysed by heme a synthase: JIQ42_03249 (94186936).
